Organism: Eucalyptus grandis
Source: EgrandisCyc enzyme list, placed on PMN pathways by enzyme name (computationally predicted pathway/genome database)

Reactions in order:
1. a long-chain fatty acid + coenzyme A + ATP => a long-chain fatty acyl-CoA + diphosphate + AMP (EC 6.2.1.3)
   enzyme: Very long-chain acyl-CoA synthetase, encoded by Eucgr.G00490, Eucgr.H03549, Eucgr.D01734, Eucgr.F04354, Eucgr.F01499, Eucgr.H00914, Eucgr.H00913, Eucgr.B03502, Eucgr.J02955, Eucgr.H04493, Eucgr.K01396

Genes (11): Eucgr.G00490, Eucgr.H03549, Eucgr.D01734, Eucgr.F04354, Eucgr.F01499, Eucgr.H00914, Eucgr.H00913, Eucgr.B03502, Eucgr.J02955, Eucgr.H04493, Eucgr.K01396

This is the pathway long-chain fatty acid activation

Identifier: PWY-5143
Synonyms: long-chain acyl-CoA synthetase pathway
Pathway class: Metabolite Activation; Fatty Acid and Lipid Biosynthesis
Evidence in the reference record: experimental

Summary (from the reference record of this pathway):
Acyl-CoA synthetases (ACS) are important in intracellular movements of fatty acids. Intracellular membranes are generally barriers of acyl-CoAs, thus fatty acid transport involves the generation of free fatty acids and subsequent activation to acyl-CoAs after crossing the membrane. Acyl-CoAs are substrates for the biosynthesis of seed storage lipids, membrane lipids, wax, cutin and suberin. In plant cells, ACS activity has been detected in plastids, oil bodies, peroxisomes, mitochondria, and the ER. The Arabidopsis genome has nine functional genes encoding acyl-CoA synthetase[PMID 12177484]. Genetic and biochemical evidence have sorted physiological roles for some of them. The plastidial LACS9 contributes to the activation of de novo synthesized fatty acids during their exporting from the chloroplast[PMID 12177483]. LACS6 and LACS7 are peroxisome-localized and are involved in fatty acids beta-oxidation (fatty acid β-oxidation II (peroxisome)) in the peroxisome[PMID 12366803]. LACS2 is required for cutin biosynthesis (cutin biosynthesis). LACS2 was shown to activate the cutin monomer 16-hydroxypalmitate[PMID 14973169]. The resulted 16-hydroxypalmitoyl-CoA is a substrate for the second hydroxylation to yield another cutin monomer 10,16-dihydroxypalmitate.
